Transport in Alloscardovia macacae UMA81212
Subsystem of EMBL GEMs Alloscardovia macacae UMA81212, a genome-scale metabolic model of Alloscardovia macacae UMA81212. It holds 74 reactions and 53 genes.
The model file names no subsystems; reactions are grouped by the subsystem or pathway that their identifiers have in BiGG, VMH, KEGG or MetaCyc, so a group may be only a fragment of its pathway.

1. L arabinitol transport via passive diffusion (ABTt_1)
   L Arabinitol [extracellular space] <-> L Arabinitol [cytosol]

2. 4 aminobenzoate extracellular to cytosol (ABZtex)
   4-Aminobenzoate [extracellular space] <-> 4-Aminobenzoate [cytosol]

3. N acetyl D mannosamine proton symport (ACMANAt2)
   N-Acetyl-D-mannosamine [extracellular space] + H+ [extracellular space] -> N-Acetyl-D-mannosamine [cytosol] + H+ [cytosol]

4. Adenosine transport in via proton symport (ADNt2)
   Adenosine [extracellular space] + H+ [extracellular space] -> Adenosine [cytosol] + H+ [cytosol]
   Genes: WP_086106201.1

5. Agmatine/putrescine antiporter (periplasm) (AGMPTRCtpp)
   Putrescine [cytosol] + Agmatine [periplasm] <-> Agmatine [cytosol] + Putrescine [periplasm]
   Genes: WP_086106813.1

6. L-arabinose transport via ABC system (ARBabc), EC 3.6.3.17
   ATP [cytosol] + H2O [cytosol] + L-Arabinose [extracellular space] -> ADP [cytosol] + L-Arabinose [cytosol] + H+ [cytosol] + Phosphate [cytosol]
   Genes: WP_086105875.1 and WP_086106413.1 and WP_086107151.1

7. L-arabinose transport via proton symport (ARBt2r)
   L-Arabinose [extracellular space] + H+ [extracellular space] <-> L-Arabinose [cytosol] + H+ [cytosol]
   Genes: WP_086107159.1

8. L asparagine reversible transport via proton symport (ASNt2r)
   L-Asparagine [extracellular space] + H+ [extracellular space] <-> L-Asparagine [cytosol] + H+ [cytosol]
   Genes: WP_086106685.1

9. Calcium efflux  via ABC system (CA2abc1), EC 3.6.3, 3.6.3.8
   ATP [cytosol] + Calcium [cytosol] + H2O [cytosol] -> ADP [cytosol] + H+ [cytosol] + Phosphate [cytosol] + Calcium [extracellular space]
   Genes: WP_086106906.1

10. Oligo-cellulose (6) transport via ABC system (CEL6abc)
   ATP [cytosol] + H2O [cytosol] + Cellulose (n=6 repeating units) [extracellular space] -> ADP [cytosol] + H+ [cytosol] + Phosphate [cytosol] + Cellulose (n=6 repeating units) [cytosol]

11. Choline transport via ABC system (CHLabc)
   ATP [cytosol] + H2O [cytosol] + Choline [extracellular space] -> ADP [cytosol] + Choline [cytosol] + H+ [cytosol] + Phosphate [cytosol]
   Genes: WP_086107008.1 and WP_086107009.1

12. Choline sulfate transport in via ABC system (CHOLSabc_1)
   ATP [cytosol] + H2O [cytosol] + Choline sulfate [extracellular space] -> ADP [cytosol] + H+ [cytosol] + Phosphate [cytosol] + Choline sulfate [cytosol]

13. Citrulline reversible transport via proton symport (CITRt2r)
   H+ [extracellular space] + L-Citrulline [extracellular space] <-> L-Citrulline [cytosol] + H+ [cytosol]

14. Citrate transport in via Zn complex (CITt15)
   Citrate [extracellular space] + H+ [extracellular space] + Zinc [extracellular space] -> Citrate [cytosol] + H+ [cytosol] + Zinc [cytosol]

15. CMP transport inout via proton symport (CMPt6)
   CMP [extracellular space] + H+ [extracellular space] <-> CMP [cytosol] + H+ [cytosol]

16. COAt
   CoA [extracellular space] <-> CoA [cytosol]

17. Cobalt (Co+2) transport via diffusion (extracellular to cytoplasm) (COBALTt5)
   Co2+ [cytosol] <-> Co2+ [extracellular space]

18. L-carnitine transport via ABC system (CRNabc)
   ATP [cytosol] + H2O [cytosol] + L-Carnitine [extracellular space] -> ADP [cytosol] + L-Carnitine [cytosol] + H+ [cytosol] + Phosphate [cytosol]
   Genes: WP_086107008.1 and WP_086107009.1

19. Cytosine transport in via proton symport (CSNt2)
   Cytosine [extracellular space] + H+ [extracellular space] -> Cytosine [cytosol] + H+ [cytosol]
   Genes: WP_086106201.1

20. Copper export via ATPase (Cut1), EC 3.6.3.4
   ATP [cytosol] + Cu2+ [cytosol] + H2O [cytosol] -> ADP [cytosol] + H+ [cytosol] + Phosphate [cytosol] + Cu2+ [extracellular space]
   Genes: WP_086106462.1

21. Diacetyl transport out via proton antiport (DACTt3)
   H+ [extracellular space] + Diacetyl [cytosol] -> H+ [cytosol] + Diacetyl [extracellular space]

22. D-alanine transport via proton symport (DALAt2r)
   D-Alanine [extracellular space] + H+ [extracellular space] <-> D-Alanine [cytosol] + H+ [cytosol]
   Genes: WP_086106346.1

23. Dextrin transport in via proton symport (DEXTRINt2)
   H+ [extracellular space] + Dextrin [extracellular space] -> H+ [cytosol] + Dextrin [cytosol]

24. Dipeptide transport via ABC system  cgly (DIPEPabc15)
   ATP [cytosol] + H2O [cytosol] + Cys-Gly [extracellular space] -> ADP [cytosol] + Cys-Gly [cytosol] + H+ [cytosol] + Phosphate [cytosol]
   Genes: WP_086106292.1 and WP_086106849.1 and WP_086106850.1 and WP_086106851.1

25. D-serine transport via proton symport (DSERt2)
   H+ [extracellular space] + D-Serine [extracellular space] <-> H+ [cytosol] + D-Serine [cytosol]
   Genes: WP_086106346.1

26. Iron (II) transport via ABC system (FE2abc)
   ATP [cytosol] + H2O [cytosol] + Fe2+ [extracellular space] -> ADP [cytosol] + Fe2+ [cytosol] + H+ [cytosol] + Phosphate [cytosol]

27. Folate transport via proton simport (FOLt)
   H+ [extracellular space] + Folate [extracellular space] <-> H+ [cytosol] + Folate [cytosol]

28. D-fructose transport in via proton symport (periplasm) (FRUt3)
   D-Fructose [periplasm] + H+ [periplasm] -> D-Fructose [cytosol] + H+ [cytosol]
   Genes: WP_086106054.1

29. D galactose transport in via proton symport (GALt2)
   D-Galactose [extracellular space] + H+ [extracellular space] -> D-Galactose [cytosol] + H+ [cytosol]
   Genes: WP_086106291.1

30. D-galacturonate transport via proton symport, reversible (GALURt2r)
   D-Galacturonate [extracellular space] + H+ [extracellular space] <-> D-Galacturonate [cytosol] + H+ [cytosol]
   Genes: WP_086106815.1

31. D-glucuronate transport via proton symport, reversible (GLCURt2r)
   D-Glucuronate [extracellular space] + H+ [extracellular space] <-> D-Glucuronate [cytosol] + H+ [cytosol]
   Genes: WP_086106815.1

32. L-glutamine transport via ABC system (GLNabc), EC 3.6.3.21
   ATP [cytosol] + H2O [cytosol] + L-Glutamine [extracellular space] -> ADP [cytosol] + L-Glutamine [cytosol] + H+ [cytosol] + Phosphate [cytosol]
   Genes: (WP_086106429.1 and WP_086106431.1 and WP_086107121.1) or (WP_086107119.1 and WP_086107120.1 and WP_086107121.1 and WP_086107127.1)

33. L-glutamate transport via ABC system (GLUabc), EC 3.6.3.21
   ATP [cytosol] + H2O [cytosol] + L-Glutamate [extracellular space] -> ADP [cytosol] + L-Glutamate [cytosol] + H+ [cytosol] + Phosphate [cytosol]
   Genes: WP_086106048.1 and WP_086106429.1

34. Glucan transport via ATP transporter (GLUCAN2abc)
   ATP [cytosol] + H2O [cytosol] + Beta-1,3/1,4-glucan (Barley, n=6, Glc beta1->3,4 Glc) [extracellular space] -> ADP [cytosol] + H+ [cytosol] + Phosphate [cytosol] + Beta-1,3/1,4-glucan (Barley, n=6, Glc beta1->3,4 Glc) [cytosol]

35. Glucan transport via ATP transporter (GLUCANabc)
   ATP [cytosol] + H2O [cytosol] + Beta-1,3/1,4-glucan (Barley, n=4, Glc beta1->3,4 Glc) [extracellular space] -> ADP [cytosol] + H+ [cytosol] + Phosphate [cytosol] + Beta-1,3/1,4-glucan (Barley, n=4, Glc beta1->3,4 Glc) [cytosol]

36. Glycine betaine transport via ABC system (GLYBabc)
   ATP [cytosol] + H2O [cytosol] + Glycine betaine [extracellular space] -> ADP [cytosol] + Glycine betaine [cytosol] + H+ [cytosol] + Phosphate [cytosol]
   Genes: WP_086107008.1 and WP_086107009.1

37. Glycine betaine transport via proton symport, reversible (GLYBt2r)
   Glycine betaine [extracellular space] + H+ [extracellular space] <-> Glycine betaine [cytosol] + H+ [cytosol]

38. Sn-Glycerol 3-phosphate transport via ABC system (GLYC3Pabc), EC 3.6.3.20
   ATP [cytosol] + H2O [cytosol] + Glycerol 3-phosphate [extracellular space] -> ADP [cytosol] + Glycerol 3-phosphate [cytosol] + H+ [cytosol] + Phosphate [cytosol]
   Genes: WP_086105874.1 and WP_086106339.1 and WP_086107027.1

39. Hexadecanoate transport via proton symport (HDCAt2pp)
   H+ [periplasm] + Hexadecanoate (n-C16:0) [periplasm] -> H+ [cytosol] + Hexadecanoate (n-C16:0) [cytosol]

40. L histidine reversible transport via proton symport (HISt2r)
   H+ [extracellular space] + L-Histidine [extracellular space] <-> H+ [cytosol] + L-Histidine [cytosol]
   Genes: WP_086106813.1 or WP_086106837.1

41. L isoleucine reversible transport via proton symport (ILEt2r)
   H+ [extracellular space] + L-Isoleucine [extracellular space] <-> H+ [cytosol] + L-Isoleucine [cytosol]
   Genes: WP_086107006.1 or (WP_086106733.1 and WP_086106771.1)

42. Inosine transport in via proton symport (INSt2)
   H+ [extracellular space] + Inosine [extracellular space] -> H+ [cytosol] + Inosine [cytosol]
   Genes: WP_086106201.1

43. Inositol transport in via proton symport (INSTt2)
   H+ [extracellular space] + Myo-Inositol [extracellular space] <-> H+ [cytosol] + Myo-Inositol [cytosol]

44. Potassium transport via uniport (facilitated diffusion) (Kt1)
   Potassium [extracellular space] -> Potassium [cytosol]
   Genes: WP_086106863.1

45. L leucine reversible transport via proton symport (LEUt2r)
   H+ [extracellular space] + L-Leucine [extracellular space] <-> H+ [cytosol] + L-Leucine [cytosol]
   Genes: WP_086107006.1 or (WP_086106733.1 and WP_086106771.1)

46. L LACt3 (L_LACt3)
   L-Lactate [cytosol] + H+ [extracellular space] -> H+ [cytosol] + L-Lactate [extracellular space]
   Genes: WP_086106330.1

47. Laminoribiose transport via ABC-transporter (LMN2abc)
   ATP [cytosol] + H2O [cytosol] + Laminaribiose [extracellular space] -> ADP [cytosol] + H+ [cytosol] + Phosphate [cytosol] + Laminaribiose [cytosol]

48. Maltose transport via ABC system (MALTabc), EC 3.6.3.19
   ATP [cytosol] + H2O [cytosol] + Maltose [extracellular space] -> ADP [cytosol] + H+ [cytosol] + Maltose [cytosol] + Phosphate [cytosol]
   Genes: (WP_086105876.1 and WP_086106319.1 and WP_086106320.1) or (WP_086106136.1 and WP_086106197.1 and WP_086106340.1)

49. MALTHPabc
   ATP [cytosol] + H2O [cytosol] + Maltoheptaose [extracellular space] -> ADP [cytosol] + H+ [cytosol] + Maltoheptaose [cytosol] + Phosphate [cytosol]

50. MAN1P transport inout via proton symport (MAN1Pt6)
   H+ [extracellular space] + D-Mannose 1-phosphate [extracellular space] <-> H+ [cytosol] + D-Mannose 1-phosphate [cytosol]

51. Magnesium transport via ABC system (MG2abc), EC 3.6.3.2
   ATP [cytosol] + H2O [cytosol] + Magnesium [extracellular space] -> ADP [cytosol] + H+ [cytosol] + Magnesium [cytosol] + Phosphate [cytosol]
   Genes: WP_086107038.1

52. Manganese transport in via proton symport (MNt2)
   H+ [extracellular space] + Mn2+ [extracellular space] -> H+ [cytosol] + Mn2+ [cytosol]
   Genes: WP_086105941.1

53. Sodium proton antiporter (H:NA is 2) (NAt3_2)
   Sodium [cytosol] + 2 H+ [extracellular space] -> 2 H+ [cytosol] + Sodium [extracellular space]
   Genes: WP_086105780.1 or WP_086106206.1

54. O-antigen unit (O5) translocase (OAO5t3pp)
   H+ [periplasm] + Undecaprenyl diphosphate galactose-rhamnose-mannose-abequose-acetyl [cytosol] -> H+ [cytosol] + Undecaprenyl diphosphate galactose-rhamnose-mannose-abequose-acetyl [periplasm]

55. O-antigen unit (O5) translocase (OAO5t3ex)
   Undecaprenyl diphosphate galactose-rhamnose-mannose-abequose-acetyl [periplasm] -> Undecaprenyl diphosphate galactose-rhamnose-mannose-abequose-acetyl [extracellular space]

56. L phenylalanine reversible transport via proton symport (PHEt2r)
   H+ [extracellular space] + L-Phenylalanine [extracellular space] <-> H+ [cytosol] + L-Phenylalanine [cytosol]
   Genes: WP_086106813.1

57. Phosphate transport via ABC system (PIabc), EC 3.6.3.27
   ATP [cytosol] + H2O [cytosol] + Phosphate [extracellular space] -> ADP [cytosol] + H+ [cytosol] + 2 Phosphate [cytosol]
   Genes: WP_086106801.1

58. L-proline transport via ABC system (PROabc)
   ATP [cytosol] + H2O [cytosol] + L-Proline [extracellular space] -> ADP [cytosol] + H+ [cytosol] + Phosphate [cytosol] + L-Proline [cytosol]
   Genes: WP_086107008.1 and WP_086107009.1

59. Raffinose transport in via proton symport (RAFFINt2)
   H+ [extracellular space] + Raffinose [extracellular space] -> H+ [cytosol] + Raffinose [cytosol]

60. Riboflavin transport in via proton symport (RIBFLVt2)
   H+ [extracellular space] + Riboflavin [extracellular space] -> H+ [cytosol] + Riboflavin [cytosol]
   Genes: WP_086105991.1

61. L serine reversible transport via proton symport (SERt2r)
   H+ [extracellular space] + L-Serine [extracellular space] <-> H+ [cytosol] + L-Serine [cytosol]
   Genes: WP_086106346.1

62. SKMt2
   H+ [extracellular space] + Shikimate [extracellular space] <-> H+ [cytosol] + Shikimate [cytosol]
   Genes: WP_086106743.1

63. Sulfate transport via ABC system (SULabc), EC 3.6.3.25
   ATP [cytosol] + H2O [cytosol] + Sulfate [extracellular space] -> ADP [cytosol] + H+ [cytosol] + Phosphate [cytosol] + Sulfate [cytosol]

64. L tryptophan reversible transport via proton symport (TRPt2r)
   H+ [extracellular space] + L-Tryptophan [extracellular space] <-> H+ [cytosol] + L-Tryptophan [cytosol]
   Genes: WP_086106813.1

65. Trithionate transport (TTONtex)
   Trithionate [extracellular space] -> Trithionate [periplasm]

66. L tyrosine reversible transport via proton symport (TYRt2r)
   H+ [extracellular space] + L-Tyrosine [extracellular space] <-> H+ [cytosol] + L-Tyrosine [cytosol]
   Genes: WP_086106813.1

67. Uracil transport in via proton symport (URAt2)
   H+ [extracellular space] + Uracil [extracellular space] -> H+ [cytosol] + Uracil [cytosol]
   Genes: WP_086107053.1

68. L valine reversible transport via proton symport (VALt2r)
   H+ [extracellular space] + L-Valine [extracellular space] <-> H+ [cytosol] + L-Valine [cytosol]
   Genes: WP_086107006.1 or (WP_086106733.1 and WP_086106771.1)

69. Xanthine transport in via proton symport (XANt2)
   H+ [extracellular space] + Xanthine [extracellular space] -> H+ [cytosol] + Xanthine [cytosol]
   Genes: WP_086107071.1

70. Xylotriose ABC transport (XYL3abc)
   ATP [cytosol] + H2O [cytosol] + Xylotriose [extracellular space] -> ADP [cytosol] + H+ [cytosol] + Phosphate [cytosol] + Xylotriose [cytosol]

71. D-xylose transport via ABC system (XYLabc)
   ATP [cytosol] + H2O [cytosol] + D-Xylose [extracellular space] -> ADP [cytosol] + H+ [cytosol] + Phosphate [cytosol] + D-Xylose [cytosol]
   Genes: WP_086106647.1 and WP_086106681.1 and WP_086106778.1

72. Oligo-xylan ABC transport (XYLANabc)
   ATP [cytosol] + H2O [cytosol] + Xylan (4 backbone units, 1 glcur side chain) [extracellular space] -> ADP [cytosol] + H+ [cytosol] + Phosphate [cytosol] + Xylan (4 backbone units, 1 glcur side chain) [cytosol]

73. Xylobiose ABC transport (XYLBabc)
   ATP [cytosol] + H2O [cytosol] + Xylobiose [extracellular space] -> ADP [cytosol] + H+ [cytosol] + Phosphate [cytosol] + Xylobiose [cytosol]

74. Zinc transport via ABC system (ZNabc), EC 3.6.3.5
   ATP [cytosol] + H2O [cytosol] + Zinc [extracellular space] -> ADP [cytosol] + H+ [cytosol] + Phosphate [cytosol] + Zinc [cytosol]

Genes: WP_086106201.1, WP_086106813.1, WP_086105875.1, WP_086106413.1, WP_086107151.1, WP_086107159.1, WP_086106685.1, WP_086106906.1, WP_086107008.1, WP_086107009.1, WP_086106462.1, WP_086106346.1, WP_086106292.1, WP_086106849.1, WP_086106850.1, WP_086106851.1, WP_086106054.1, WP_086106291.1, WP_086106815.1, WP_086106429.1, WP_086106431.1, WP_086107121.1, WP_086107119.1, WP_086107120.1, WP_086107127.1, WP_086106048.1, WP_086105874.1, WP_086106339.1, WP_086107027.1, WP_086106837.1, WP_086107006.1, WP_086106733.1, WP_086106771.1, WP_086106863.1, WP_086106330.1, WP_086105876.1, WP_086106319.1, WP_086106320.1, WP_086106136.1, WP_086106197.1, WP_086106340.1, WP_086107038.1, WP_086105941.1, WP_086105780.1, WP_086106206.1, WP_086106801.1, WP_086105991.1, WP_086106743.1, WP_086107053.1, WP_086107071.1, WP_086106647.1, WP_086106681.1, WP_086106778.1